Polypeptide chain elongation in Palleronia aestuarii

Class: Protein biosynthesis. Proteins placed by automatic annotation (unreviewed entries).

Other members. Genes: efp (LX81_02255, A0A2W7N6D6)
